Organism: Lotus japonicus
Source: MapMan bin assignment (PLAZA 5.0)

Genes assigned to this bin (1):
- Lj1g0002587

MapMan bin: External stimuli response > temperature > sensing and signalling > temperature sensor protein (CNGC2)
Identifier: 26.4.1.1
Parent bin: External stimuli response > temperature > sensing and signalling
